Organism: Zea mays B97
Source: MaizeGDB_E2P2_B97 E2P2 pathway table (computationally predicted pathway/genome database)

Reactions in order:
1. L-tryptophan + pyruvate <=> L-alanine + (indol-3-yl)pyruvate (EC 2.6.1.99)
   enzyme: L-tryptophan--pyruvate aminotransferase, encoded by Zm00018ab126060, Zm00018ab353080
2. (indol-3-yl)pyruvate + NADPH + dioxygen + H+ => (indol-3-yl)acetate + CO2 + NADP+ + H2O (EC 1.14.13.168)
   enzyme: indole-3-pyruvate monooxygenase, encoded by Zm00018ab004980, Zm00018ab032100, Zm00018ab032840, Zm00018ab091510, Zm00018ab099320, Zm00018ab100450, Zm00018ab100460, Zm00018ab122760, Zm00018ab139820, Zm00018ab163860, Zm00018ab174380, Zm00018ab174390, Zm00018ab277380, Zm00018ab320280, Zm00018ab348940, Zm00018ab352000, Zm00018ab379800, Zm00018ab414980, Zm00018ab428610, Zm00018ab440250

Genes (22): Zm00018ab126060, Zm00018ab353080, Zm00018ab004980, Zm00018ab032100, Zm00018ab032840, Zm00018ab091510, Zm00018ab099320, Zm00018ab100450, Zm00018ab100460, Zm00018ab122760, Zm00018ab139820, Zm00018ab163860, Zm00018ab174380, Zm00018ab174390, Zm00018ab277380, Zm00018ab320280, Zm00018ab348940, Zm00018ab352000, Zm00018ab379800, Zm00018ab414980, Zm00018ab428610, Zm00018ab440250

The pathway described above is: indole-3-acetate biosynthesis I

Identifier: PWYDQC-4
Synonyms: auxin biosynthesis; IPA auxin biosynthesis; IAA biosynthesis I; indole-3-acetic acid biosynthesis I
Pathway class: Auxin Biosynthesis
Evidence in the reference record: computational

Summary (from the reference record of this pathway):
The phytohormone family of auxins regulates many plant biological processes including cell division, elongation, differentiation, root initiation, tropic responses, flowering, fruit ripening, and senescence [PMID 15749753]. Indole-3-acetic acid (IAA) is the most abundant natural plant auxin. This is the main tryptophan-dependent pathway for auxin biosynthesis in Arabidopsis thaliana and most likely other plants as well [PMID 22025724, 22155950]. Prior to the work of [PMID 22025724], each of the 2 reactions in this pathway were believed to participate in separate tryptophan-dependent pathways for auxin synthesis, one involving indole-3-pyruvate (IPA) and one involving a tryptamine intermediate (see indole-3-acetate biosynthesis II for a diagram that integrates the various pathway that have been suggested for IAA biosynthesis). However, it has now been shown that both enzymes participate in a simple pathway that generates indole-3-acetate from L-tryptophan in two steps [PMID 22025724]. Studies of Arabidopsis mutants indicate that indole acetaldehyde, previously considered an intermediate in the conversion of IPA to IAA, is not formed [PMID 22025724]. The pathway has been confirmed in several ways, including expression of the Arabidopsis YUC2 protein in E coli [PMID 22025724]. Mutations in the orthologous maize genes spi1 and vt2 greatly reduce auxin levels and have severe phenotypes, indicating that this pathway is important in maize as well [PMID 18799737, 21335375]. Double spi1/vt2 mutants have the same reduction in auxin levels as the vt2 single mutant, supporting the conclusion that these genes function in the same pathway [PMID 21335375].
